NAD(+) biosynthesis in Marilutibacter maris

Class: Cofactor biosynthesis. Proteins placed by automatic annotation (unreviewed entries).

Sub-pathway: NAD(+) from deamido-NAD(+) (L-Gln route)
Step 1 of 1: NAD(+) synthase (glutamine-hydrolyzing) (EC 6.3.5.1). Genes: nadE (C9I47_2564, A0A2U9T6Q0)
  deamido-NAD(+) + L-glutamine + ATP + H2O = L-glutamate + AMP + diphosphate + NAD(+) + H(+) [RHEA:24384]

Sub-pathway: quinolinate from L-kynurenine
Step 1 of 3: kynurenine 3-monooxygenase (EC 1.14.13.9). Genes: kmo (C9I47_1494, A0A2U9T714)
  L-kynurenine + NADPH + O2 + H(+) = 3-hydroxy-L-kynurenine + NADP(+) + H2O [RHEA:20545]
Step 2 of 3: kynureninase (EC 3.7.1.3). Genes: kynU (C9I47_1495, A0A2U9T3D5)
  3-hydroxy-L-kynurenine + H2O = 3-hydroxyanthranilate + L-alanine + H(+) [RHEA:25143]
  L-kynurenine + H2O = anthranilate + L-alanine + H(+) [RHEA:16813]
Step 3 of 3: 3-hydroxyanthranilate 3,4-dioxygenase (EC 1.13.11.6). Genes: nbaC (C9I47_1498, A0A2U9TCB7)
  3-hydroxyanthranilate + O2 = (2Z,4Z)-2-amino-3-carboxymuconate 6-semialdehyde [RHEA:17953]

Sub-pathway: nicotinate D-ribonucleotide from quinolinate
Step 1 of 1: nicotinate-nucleotide diphosphorylase (carboxylating) (EC 2.4.2.19). Genes: C9I47_0936 (A0A2U9T619)
  nicotinate beta-D-ribonucleotide + CO2 + diphosphate = quinolinate + 5-phospho-alpha-D-ribose 1-diphosphate + 2 H(+) [RHEA:12733]
